Organism: Oleiagrimonas citrea. Proteins placed by automatic annotation (unreviewed entries).

Member: dTDP-4-dehydrorhamnose 3,5-epimerase (EC 5.1.3.13). Genes: rfbC (HF690_04925, A0A846ZL35)
  dTDP-4-dehydro-6-deoxy-alpha-D-glucose = dTDP-4-dehydro-beta-L-rhamnose [RHEA:16969]
Member: dTDP-4-dehydrorhamnose reductase (EC 1.1.1.133). Genes: rfbD (HF690_04930, A0A846ZLA3)
  dTDP-beta-L-rhamnose + NADP(+) = dTDP-4-dehydro-beta-L-rhamnose + NADPH + H(+) [RHEA:21796]

Pathway: dTDP-L-rhamnose biosynthesis (carbohydrate biosynthesis) in Oleiagrimonas citrea.
